Pyruvate fermentation in Mammaliicoccus stepanovicii

Class: Fermentation. Proteins placed by automatic annotation (unreviewed entries).

Sub-pathway: formate from pyruvate
Step 1 of 1: formate C-acetyltransferase (EC 2.3.1.54). Genes: pflB (SAMEA4384403_00066, A0A239Y6D4)
  formate + acetyl-CoA = pyruvate + CoA [RHEA:11844]
